L-threonine biosynthesis in Marinicauda algicola

Class: Amino-acid biosynthesis. Proteins placed by automatic annotation (unreviewed entries).

Sub-pathway: L-threonine from L-aspartate
Step 1 of 5: aspartate kinase (EC 2.7.2.4). Genes: E5163_14095 (A0A4S2GX03)
  L-aspartate + ATP = 4-phospho-L-aspartate + ADP [RHEA:23776]
Step 2 of 5: aspartate-semialdehyde dehydrogenase (EC 1.2.1.11). Genes: asd (E5163_08330, A0A4S2H139)
  L-aspartate 4-semialdehyde + phosphate + NADP(+) = 4-phospho-L-aspartate + NADPH + H(+) [RHEA:24284]
Step 4 of 5: homoserine kinase (EC 2.7.1.39). Genes: thrB (E5163_09510, A0A4S2H241), thrB (E5163_04785, A0A4S2H4S8)
  L-homoserine + ATP = O-phospho-L-homoserine + ADP + H(+) [RHEA:13985]
Step 5 of 5: threonine synthase (EC 4.2.3.1). Genes: thrC (E5163_09505, A0A4S2H1B8)
  O-phospho-L-homoserine + H2O = L-threonine + phosphate [RHEA:10840]

Not placed at a step:
Other members. Genes: E5163_11410 (A0A4S2GZJ2), E5163_09515 (A0A4S2H2E7), E5163_14125 (A0A4V3RXT5)
